IMP biosynthesis via salvage pathway in Candidatus Electrothrix aarhusensis

Class: Purine metabolism. Proteins placed by automatic annotation (unreviewed entries).

Sub-pathway: IMP from hypoxanthine
Step 1 of 1: hypoxanthine phosphoribosyltransferase (EC 2.4.2.8). Genes: H206_01647 (A0A3S3QHK4)
  GMP + diphosphate = guanine + 5-phospho-alpha-D-ribose 1-diphosphate [RHEA:25424]
  IMP + diphosphate = hypoxanthine + 5-phospho-alpha-D-ribose 1-diphosphate [RHEA:17973]
